Organism: Aquamicrobium lusatiense. Proteins placed by automatic annotation (unreviewed entries).

Sub-pathway: glutathione from L-cysteine and L-glutamate
Step 2 of 2: glutathione synthase (EC 6.3.2.3). Genes: gshB (HNR59_000944, A0A7W9VTA7)
  gamma-L-glutamyl-L-cysteine + glycine + ATP = glutathione + ADP + phosphate + H(+) [RHEA:13557]

Pathway: glutathione biosynthesis (sulfur metabolism) in Aquamicrobium lusatiense.
